Pathway: ABC transporters - Desulfomarina profundi
KEGG pathway dbk02010
Organism: Desulfomarina profundi (Prokaryotes > Bacteria > Thermodesulfobacteriota > Desulfomarina)
Projected from a reference pathway through KEGG orthologs, so not all of it need apply to this organism.
Only part of this genome's gene assignments is listed here.
Class: Environmental Information Processing > Membrane transport

[Interactions and regulation (reference wiring, genes placed by orthology)]
  Orthophosphate is linked to the complex of pstB + DGMP_05530 [pstA] + DGMP_05540 [pstC] (relation type not given).
  Tungstate is linked to the complex of DGMP_38450 [tupC] + tupB + tupA (relation type not given).
  Lipopolysaccharide is linked to DGMP_13400 [wzt] (relation type not given).
  Spermidine/Putrescine is linked to the complex of DGMP_26990 [potA] + potD-A (relation type not given).
  Thiamine is linked to afuC (relation type not given).
  Molybdate is linked to the complex of DGMP_37040 [modF] + DGMP_30910 [modC] + modB + DGMP_30930 [modA] (relation type not given).
  L-Amino acid is linked to DGMP_18040 [aapP] (relation type not given).
  Lipoprotein is linked to the complex of lolD + lolE_2 (relation type not given).
  Putrescine is linked to DGMP_10170 [potG] (relation type not given).
  L-Arginine/L-Ornithine is linked to DGMP_21780 [aotP] (relation type not given).
  Lipopolysaccharide is linked to lptB (relation type not given).
  Betaine/Choline/L-Proline is linked to the complex of DGMP_24790 [opuA] + DGMP_24810 [opuC] (relation type not given).
  L-Valine/L-Leucine/L-Isoleucine is linked to the complex of DGMP_15070 [livF] + DGMP_15080 [livG] + DGMP_13880 [livM]/DGMP_15090 [livM] + DGMP_17350 [livH] + livA/DGMP_17340 [livK] (relation type not given).
  Phospholipid is linked to DGMP_11020 [mlaC] (relation type not given).
  Adenosine/Inosine/Uridine is linked to DGMP_22160 [nupB] (relation type not given).
  Zinc cation is linked to the complex of DGMP_36020 [znuC] + acdA (relation type not given).
  Cobalt ion is linked to the complex of cbiM + DGMP_33920 [cbiO] (relation type not given).
  Nickel is linked to the complex of cbiM + DGMP_33920 [cbiO] (relation type not given).
  sn-Glycerol 3-phosphate is linked to the complex of DGMP_22410 [ugpC]/DGMP_27070 [ugpC]/DGMP_29550 [ugpC] + ugpE_1/ugpE_2/DGMP_29560 [ugpE] (relation type not given).
  Glycerol is linked to DGMP_31160 [glpV] (relation type not given).

[Genes]
  DGMP_15080: ABC transporter ATP-binding protein [K01995]
  DGMP_15070: ABC transporter ATP-binding protein [K01996]
  DGMP_17350: branched-chain amino acid ABC transporter permease [K01997]
  DGMP_13880: branched-chain amino acid ABC transporter permease [K01998]
  DGMP_15090: branched-chain amino acid ABC transporter permease [K01998]
  DGMP_17340: ABC transporter substrate-binding protein [K01999]
  livA (DGMP_20680): branched-chain amino acid ABC transporter substrate-binding protein [K01999]
  DGMP_33920: putative ABC transporter ATP-binding protein [K02006]
  cbiM (DGMP_33880): cobalt/nickel transport system permease protein [K02007]
  DGMP_30910: hypothetical protein [K02017; EC 7.3.2.5]
  modB (DGMP_30920): molybdate transport system permease protein [K02018]
  DGMP_30930: hypothetical protein [K02020]
  pstB (DGMP_05510): phosphate import ATP-binding protein PstB [K02036; EC 7.3.2.1]
  DGMP_05540: phosphate transport system permease protein [K02037]
  DGMP_05530: phosphate transport system permease protein PstA [K02038]
  afuC (DGMP_25370): ABC transporter ATP-binding protein [K02062; EC 7.6.2.15]
  tupA (DGMP_38420): tungstate transport system substrate-binding protein [K05772]
  tupB (DGMP_38430): tungstate transport system permease protein [K05773]
  DGMP_37040: ABC transporter [K05776]
  ugpE_1 (DGMP_22370): sn-glycerol 3-phosphate transport system permease protein [K05815]
  ugpE_2 (DGMP_27080): sn-glycerol 3-phosphate transport system permease protein [K05815]
  DGMP_29560: sn-glycerol 3-phosphate transport system permease protein [K05815]
  DGMP_22410: sugar ABC transporter ATP-binding protein [K05816; EC 7.6.2.10]
  DGMP_27070: sugar ABC transporter ATP-binding protein [K05816; EC 7.6.2.10]
  DGMP_29550: ABC transporter ATP-binding protein [K05816; EC 7.6.2.10]
  DGMP_24810: glycine/betaine ABC transporter substrate-binding protein [K05845]
  DGMP_24790: ABC transporter ATP-binding protein [K05847; EC 7.6.2.9]
  DGMP_38450: hypothetical protein [K06857; EC 7.3.2.6]
  lptB (DGMP_35690): ABC transporter ATP-binding protein [K06861; EC 7.5.2.5]
  DGMP_11020: toluene tolerance protein [K07323]
  DGMP_13400: ABC transporter ATP-binding protein [K09691; EC 7.5.2.14]
  lolE_2 (DGMP_25620): lipoprotein-releasing system permease protein [K09808]
  lolD (DGMP_25630): lipoprotein-releasing system ATP-binding protein [K09810; EC 7.6.2.-]
  ftsX (DGMP_16520): cell division transport system permease protein [K09811]
  acdA (DGMP_36010): zinc transport system substrate-binding protein [K09815]
  DGMP_36020: ABC transporter ATP-binding protein [K09817; EC 7.2.2.20]
  DGMP_18040: arginine ABC transporter ATP-binding protein [K09972; EC 7.4.2.1]
  DGMP_21780: histidine\/lysine\/arginine\/ornithine ABC transporter ATP-binding protein HisP [K10025; EC 7.4.2.1]
  DGMP_30780: peptidase C39 [K11004]
  potD-A (DGMP_10160): spermidine/putrescine transport system substrate-binding protein [K11069]
  DGMP_26990: ABC transporter ATP-binding protein [K11072; EC 7.6.2.11]
  DGMP_10170: hypothetical protein [K11076; EC 7.6.2.16]
  DGMP_13360: hypothetical protein [K11085; EC 7.5.2.6]
  DGMP_10970: microcin C ABC transporter permease YejB [K13894]
  DGMP_31160: ABC transporter substrate-binding protein [K17321]
  DGMP_22160: ABC transporter permease [K23535]
